A KEGG organism pathway
Organism: Microplitis demolitor (Eukaryotes > Animals > Insects > Hymenoptera)
The steps and any description are KEGG's general ones. This genome's genes are matched to them by orthology.

Interactions and regulation (reference wiring, genes placed by orthology)
- Key: -> activation, -| inhibition, => induced expression, =| repressed expression, --- binding, -+- dissociation, ..> indirect effect, -/- lost interaction, ... state change.
- aos -| Egfr
- Egfr -> drk
- Sos --- drk
- Ras85D --- drk
- Ras85D -> Raf
- Raf phosphorylates Dsor1
- Dsor1 phosphorylates rl
- rl phosphorylates pnt/106693597 [ETS1]
- rl -| aop
- pnt/106693597 [ETS1] -| br

Genes
- Egfr (103576901): epidermal growth factor receptor isoform X1 [K04361; EC 2.7.10.1]
- drk (103569461): protein enhancer of sevenless 2B [K04364]
- Sos (103577406): protein son of sevenless [K03099]
- Ras85D (103574934): ras-like protein 1 [K07827]
- Raf (103572940): raf homolog serine/threonine-protein kinase phl [K04365; EC 2.7.11.1]
- Dsor1 (103575004): dual specificity mitogen-activated protein kinase kinase dSOR1 [K04368; EC 2.7.12.2]
- rl (103578018): mitogen-activated protein kinase 1 [K04371; EC 2.7.11.24]
- aop (103568723): ets DNA-binding protein pokkuri [K03211]
- pnt (103571785): ETS-like protein pointed, isoform P2/D [K02678]
- 106693597: ETS-like protein pointed, isoform P2/D isoform X1 [K02678]
- br (103572977): uncharacterized protein LOC103572977 isoform X1 [K02174]
- aos (103577069): protein giant-lens [K02104]
- N (103569561): neurogenic locus Notch protein isoform X1 [K02599]
- 103569771: beta-1,4-mannosyltransferase egh-like [K02359; EC 2.4.1.-]
- 103572728: beta-1,4-mannosyltransferase egh-like [K02359; EC 2.4.1.-]
- 103572730: beta-1,4-mannosyltransferase egh [K02359; EC 2.4.1.-]
- egh (106693122): beta-1,4-mannosyltransferase egh-like [K02359; EC 2.4.1.-]
- brn (103572997): beta-1,3-galactosyltransferase brn [K02175; EC 2.4.1.62, 2.4.1.-]
- enc (103580238): R3H domain-containing protein 1 isoform X1 [K02360]
- orb (103571524): cytoplasmic polyadenylation element-binding protein 1 isoform X1 [K02602]
- orb2 (103574268): probable RNA-binding protein orb2 [K02602]
- 106693464: probable RNA-binding protein orb2 [K02602]
- 103568763: protein aubergine-like isoform X1 [K02156]
- 103572857: protein aubergine-like [K02156]
- 103576187: protein aubergine [K02156]
- AGO3 (103578413): piwi-like protein 1 [K02156]
- 103574557: RNA-binding protein squid isoform X1 [K03102]
- sqd (103580884): RNA-binding protein squid isoform X1 [K03102]
- 103570658: CUGBP Elav-like family member 2 isoform X1 [K02177]
- 103569749: cytokinesis protein sepA isoform X1 [K02184]
- spir (103573933): protein spire isoform X1 [K02098]

This pathway is Dorso-ventral axis formation - Microplitis demolitor.
KEGG pathway mdl04320
Class: Organismal Systems > Development and regeneration
